Organism: Nitrosomonas eutropha C91. Proteins placed by automatic annotation (unreviewed entries).

Sub-pathway: D-glyceraldehyde 3-phosphate and glycerone phosphate from D-glucose
Step 2 of 4: glucose-6-phosphate isomerase (EC 5.3.1.9). Genes: pgi (Neut_0609, Q0AD39), pgi (Neut_2433, Q0ADE0)
  alpha-D-glucose 6-phosphate = beta-D-fructose 6-phosphate [RHEA:11816]
Step 3 of 4: diphosphate--fructose-6-phosphate 1-phosphotransferase (EC 2.7.1.90). Genes: pfp (Neut_0787, Q0AHX5)
  beta-D-fructose 6-phosphate + diphosphate = beta-D-fructose 1,6-bisphosphate + phosphate + H(+) [RHEA:13613]
Step 4 of 4: fructose-bisphosphate aldolase (EC 4.1.2.13). Genes: Neut_1996 (Q0AEL3), Neut_1581 (Q0AFQ7)
  beta-D-fructose 1,6-bisphosphate = D-glyceraldehyde 3-phosphate + dihydroxyacetone phosphate [RHEA:14729]

Sub-pathway: pyruvate from D-glyceraldehyde 3-phosphate
Step 3 of 5: phosphoglycerate mutase (2,3-diphosphoglycerate-dependent) (EC 5.4.2.11); phosphoglycerate mutase (2,3-diphosphoglycerate-independent) (EC 5.4.2.12). Genes: gpmA (Neut_0919, Q0AHK3), gpmA (Neut_0265, Q0AJC2)
  (2R)-2-phosphoglycerate = (2R)-3-phosphoglycerate [RHEA:15901]
Step 5 of 5: pyruvate kinase (EC 2.7.1.40). Genes: Neut_1580 (Q0AFQ8), Neut_0979 (Q0AHE3)
  pyruvate + ATP = phosphoenolpyruvate + ADP + H(+) [RHEA:18157]

Pathway: glycolysis (carbohydrate degradation) in Nitrosomonas eutropha C91.
